N-acetylneuraminate degradation in Saliniradius amylolyticus

Class: Amino-sugar metabolism. Proteins placed by automatic annotation (unreviewed entries).

Sub-pathway: D-fructose 6-phosphate from N-acetylneuraminate
Step 3 of 5: N-acylglucosamine-6-phosphate 2-epimerase (EC 5.1.3.9). Genes: nanE (HMF8227_01506, A0A2S2E2W3)
  an N-acyl-D-glucosamine 6-phosphate = an N-acyl-D-mannosamine 6-phosphate [RHEA:23932]
